Tricarboxylic acid cycle in Thiohalorhabdus denitrificans

Class: Carbohydrate metabolism. Proteins placed by automatic annotation (unreviewed entries).

Sub-pathway: isocitrate from oxaloacetate
Step 1 of 2: citrate synthase (unknown stereospecificity) (EC 2.3.3.16); citrate (Si)-synthase (EC 2.3.3.1). Genes: SAMN05661077_0355 (A0A1G5AHD9)
  oxaloacetate + acetyl-CoA + H2O = citrate + CoA + H(+) [RHEA:16845]
Step 2 of 2: aconitate hydratase (EC 4.2.1.3); 2-methylisocitrate dehydratase (EC 4.2.1.99). Genes: SAMN05661077_0358 (A0A0P9C7C9)
  citrate = D-threo-isocitrate [RHEA:10336]
  (2S,3R)-3-hydroxybutane-1,2,3-tricarboxylate = 2-methyl-cis-aconitate + H2O [RHEA:17941]

Sub-pathway: succinate from succinyl-CoA (ligase route)
Step 1 of 1: succinate--CoA ligase (ADP-forming) (EC 6.2.1.5); succinate--CoA ligase (GDP-forming) (EC 6.2.1.4). Genes: sucC (SAMN05661077_0266, A0A0P9C2K8), sucD (SAMN05661077_0267, A0A0P9CJV1)
  succinate + ATP + CoA = succinyl-CoA + ADP + phosphate [RHEA:17661]
  GTP + succinate + CoA = succinyl-CoA + GDP + phosphate [RHEA:22120]

Sub-pathway: fumarate from succinate (eukaryal route)
Step 1 of 1: succinate dehydrogenase (EC 1.3.5.1). Genes: SAMN05661077_2454 (A0A0N8PNJ5)
  a quinone + succinate = fumarate + a quinol [RHEA:40523]

Not placed at a step:
Other members. Genes: SAMN05661077_2453 (A0A0P9C9E1)
